Cytoskeleton organisation > microfilament network > actin-membrane compartment interaction
Aegilops tauschii, MapMan bin assignment (PLAZA 5.0)

Identifier: 20.2.5
Parent bin: Cytoskeleton organisation > microfilament network
Child terms with annotated genes: Cytoskeleton organisation > microfilament network > actin-membrane compartment interaction > NET-type actin-membrane nexus protein families (8)

Cytoskeleton organisation > microfilament network > actin-membrane compartment interaction > NET-type actin-membrane nexus protein families (8):
AET1Gv20279800, AET1Gv20344400, AET1Gv20694000, AET2Gv20150100, AET2Gv20244900, AET3Gv20207900, AET3Gv21256400, AET5Gv20160400
